Pathway: Streptomycin biosynthesis - Allobosea sp. Tri-49
KEGG pathway boi00521
Organism: Allobosea sp. Tri-49 (Prokaryotes > Bacteria > Alphaproteobacteria > Allobosea)
Genes are placed on KEGG's reference pathway by orthology. The organism may not use every step.
Class: Metabolism > Biosynthesis of other secondary metabolites

dTDP-L-Rha biosynthesis, Glc-1P => dTDP-L-Rha (module M00793, complete in this genome)
1. D-Glucose 1-phosphate => dTDP-glucose. dTTP + D-Glucose 1-phosphate <=> Diphosphate + dTDP-glucose (R02328, EC 2.7.7.24). Catalysed by glucose-1-phosphate thymidylyltransferase: BLM15_27915.
2. dTDP-glucose => dTDP-4-oxo-6-deoxy-D-glucose. dTDP-glucose <=> dTDP-4-oxo-6-deoxy-D-glucose + H2O (R06513, EC 4.2.1.46). Catalysed by dTDP-glucose 4,6-dehydratase: BLM15_19280.
3. dTDP-4-oxo-6-deoxy-D-glucose <=> dTDP-4-dehydro-beta-L-rhamnose (R06514, EC 5.1.3.13). Catalysed by dTDP-4-dehydrorhamnose 3,5-epimerase: BLM15_08035, BLM15_19275.
4. dTDP-4-dehydro-beta-L-rhamnose => dTDP-L-rhamnose. dTDP-L-rhamnose + NADP+ <=> dTDP-4-dehydro-beta-L-rhamnose + NADPH + H+ (R02777, EC 1.1.1.133). Catalysed by dTDP-4-dehydrorhamnose reductase: BLM15_25090, BLM15_28275.

Further reactions
* D-Glucose 1-phosphate <=> D-Glucose 6-phosphate (R08639, EC 5.4.2.2). Catalysed by phosphomannomutase / phosphoglucomutase: BLM15_20755.
* 1D-myo-Inositol 3-phosphate => myo-Inositol. 1D-myo-Inositol 3-phosphate + H2O <=> myo-Inositol + Orthophosphate (R01187, EC 3.1.3.25). Catalysed by myo-inositol-1(or 4)-monophosphatase: BLM15_14965, BLM15_26545, BLM15_28555.
* myo-Inositol => 2,4,6/3,5-Pentahydroxycyclohexanone. myo-Inositol + NAD+ <=> 2,4,6/3,5-Pentahydroxycyclohexanone + NADH + H+ (R01183, EC 1.1.1.18). Catalysed by myo-inositol 2-dehydrogenase / D-chiro-inositol 1-dehydrogenase: BLM15_26550.
* D-Glucose => D-Glucose 6-phosphate. ATP + D-Glucose <=> ADP + D-Glucose 6-phosphate (R00299, EC 2.7.1.2). Catalysed by glucokinase: BLM15_00230; glucokinase: BLM15_24410.

Modules complete in this genome
* dTDP-L-Rha biosynthesis, Glc-1P => dTDP-L-Rha (M00793)
